A KEGG organism pathway
Organism: Salmonella enterica subsp. enterica serovar Enteritidis EC20090193 (Prokaryotes > Bacteria > Enterobacteria > Salmonella)
The steps and any description are KEGG's general ones. This genome's genes are matched to them by orthology.

Reaction sequence 1
1. D-Galactose <=> alpha-D-Galactose (R10619, EC 5.1.3.3). Catalysed by aldose 1-epimerase: galM (AU37_03725).
2. alpha-D-Galactose => alpha-D-Galactose 1-phosphate. ATP + alpha-D-Galactose <=> ADP + alpha-D-Galactose 1-phosphate (R01092, EC 2.7.1.6). Catalysed by galactokinase: AU37_03730.
3. alpha-D-Galactose 1-phosphate + UDP-glucose <=> UDP-alpha-D-galactose + D-Glucose 1-phosphate. UDP-glucose + alpha-D-Galactose 1-phosphate <=> D-Glucose 1-phosphate + UDP-alpha-D-galactose (R00955, EC 2.7.7.12). Catalysed by UDPglucose--hexose-1-phosphate uridylyltransferase: AU37_03735.
4. UDP-alpha-D-galactose <=> UDP-glucose. UDP-glucose <=> UDP-alpha-D-galactose (R00291, EC 5.1.3.2). Catalysed by UDP-glucose 4-epimerase: AU37_03740.

Reaction sequence 2
1. D-Galactonate => 2-Dehydro-3-deoxy-D-galactonate. D-Galactonate <=> 2-Dehydro-3-deoxy-D-galactonate + H2O (R03033, EC 4.2.1.6). Catalysed by galactonate dehydratase: AU37_18800.
2. 2-Dehydro-3-deoxy-D-galactonate => 2-Dehydro-3-deoxy-6-phospho-D-galactonate. ATP + 2-Dehydro-3-deoxy-D-galactonate <=> ADP + 2-Dehydro-3-deoxy-6-phospho-D-galactonate (R03387, EC 2.7.1.58). Catalysed by 2-dehydro-3-deoxygalactonokinase: AU37_18810.
3. 2-Dehydro-3-deoxy-6-phospho-D-galactonate => D-Glyceraldehyde 3-phosphate. 2-Dehydro-3-deoxy-6-phospho-D-galactonate <=> Pyruvate + D-Glyceraldehyde 3-phosphate (R01064, EC 4.1.2.21). Catalysed by 2-dehydro-3-deoxyphosphogalactonate aldolase: AU37_18805.
4. D-Glyceraldehyde 3-phosphate => 3-Phospho-D-glyceroyl phosphate. D-Glyceraldehyde 3-phosphate + Orthophosphate + NAD+ <=> 3-Phospho-D-glyceroyl phosphate + NADH + H+ (R01061, EC 1.2.1.12). Catalysed by glyceraldehyde 3-phosphate dehydrogenase (phosphorylating): AU37_09130.
5. 3-Phospho-D-glyceroyl phosphate => 3-Phospho-D-glycerate. ATP + 3-Phospho-D-glycerate <=> ADP + 3-Phospho-D-glyceroyl phosphate (R01512, EC 2.7.2.3). Catalysed by phosphoglycerate kinase: AU37_14810.

Further reactions
- D-Tagatose 6-phosphate <=> D-Tagatose 1,6-bisphosphate. D-Tagatose 6-phosphate + ATP <=> D-Tagatose 1,6-bisphosphate + ADP (R03236, EC 2.7.1.11). Catalysed by 6-phosphofructokinase 1: AU37_19930; 6-phosphofructokinase 2: AU37_08895.
- D-Tagatose 1,6-bisphosphate <=> Glycerone phosphate + D-Glyceraldehyde 3-phosphate (R01069, EC 4.1.2.40). Catalysed by tagatose 1,6-diphosphate aldolase GatY/KbaY: kbaY (AU37_15940); D-tagatose-1,6-bisphosphate aldolase subunit GatZ/KbaZ: AU37_15945.
- D-Tagatose 6-phosphate <=> D-Tagatose 1,6-bisphosphate. CTP + D-Tagatose 6-phosphate <=> CDP + D-Tagatose 1,6-bisphosphate (R03237, EC 2.7.1.11). Catalysed by 6-phosphofructokinase 1: AU37_19930; 6-phosphofructokinase 2: AU37_08895.
- D-Tagatose 6-phosphate <=> D-Tagatose 1,6-bisphosphate. UTP + D-Tagatose 6-phosphate <=> UDP + D-Tagatose 1,6-bisphosphate (R03238, EC 2.7.1.11). Catalysed by 6-phosphofructokinase 1: AU37_19930; 6-phosphofructokinase 2: AU37_08895.
- D-Tagatose 6-phosphate <=> D-Tagatose 1,6-bisphosphate. ITP + D-Tagatose 6-phosphate <=> IDP + D-Tagatose 1,6-bisphosphate (R03239, EC 2.7.1.11). Catalysed by 6-phosphofructokinase 1: AU37_19930; 6-phosphofructokinase 2: AU37_08895.
- Galactitol => Galactitol 1-phosphate. Galactitol + Protein N(pi)-phospho-L-histidine <=> Galactitol 1-phosphate + Protein histidine (R05570, EC 2.7.1.200). Catalysed by galactitol PTS system EIIA component: AU37_07435, AU37_15950; galactitol PTS system EIIB component: AU37_07450, AU37_15955; galactitol PTS system EIIC component: AU37_07445, AU37_15960.
- Galactitol 1-phosphate => D-Tagatose 6-phosphate. Galactitol 1-phosphate + NAD+ <=> D-Tagatose 6-phosphate + NADH + H+ (R05571, EC 1.1.1.251). Catalysed by galactitol-1-phosphate 5-dehydrogenase: AU37_15965.
- D-Galactose <=> D-Tagatose (R13545, EC 5.3.1.4). Catalysed by L-arabinose isomerase: AU37_00505.
- alpha-D-Glucose <=> alpha-D-Glucose 6-phosphate. ATP + alpha-D-Glucose <=> ADP + alpha-D-Glucose 6-phosphate (R01786, EC 2.7.1.2). Catalysed by glucokinase: glk (AU37_12105).
- alpha-D-Galactosyl-(1->3)-1D-myo-inositol <=> D-Galactose + myo-Inositol. alpha-D-Galactosyl-(1->3)-1D-myo-inositol + H2O <=> myo-Inositol + D-Galactose (R01194, EC 3.2.1.22). Catalysed by alpha-galactosidase: AU37_21045.
- Raffinose => Sucrose. Raffinose + H2O <=> D-Galactose + Sucrose (R01103, EC 3.2.1.22). Catalysed by alpha-galactosidase: AU37_21045.
- Sucrose => D-Glucose + D-Fructose. Sucrose + H2O <=> D-Fructose + D-Glucose (R00801, EC 3.2.1.20). Catalysed by alpha-glucosidase: AU37_01950.
- Melibiose => D-Galactose + D-Glucose. Melibiose + H2O <=> D-Galactose + D-Glucose (R01101, EC 3.2.1.22). Catalysed by alpha-galactosidase: AU37_21045.
- Stachyose => D-Galactose + Raffinose. Stachyose + H2O <=> Raffinose + D-Galactose (R03634, EC 3.2.1.22). Catalysed by alpha-galactosidase: AU37_21045.
- D-Gal alpha 1->6D-Gal alpha 1->6D-Glucose => Melibiose + D-Galactose. D-Gal alpha 1->6D-Gal alpha 1->6D-Glucose + H2O <=> D-Galactose + Melibiose (R05549, EC 3.2.1.22). Catalysed by alpha-galactosidase: AU37_21045.
- D-Glucose 1-phosphate <=> UDP-glucose. UTP + D-Glucose 1-phosphate <=> Diphosphate + UDP-glucose (R00289, EC 2.7.7.9). Catalysed by UTP--glucose-1-phosphate uridylyltransferase: AU37_06600, AU37_10595.
- D-Glucose 1-phosphate <=> alpha-D-Glucose 6-phosphate (R00959, EC 5.4.2.2). Catalysed by phosphoglucomutase: AU37_03405.
- 3-beta-D-Galactosyl-sn-glycerol <=> Glycerol + D-Galactose. 3-beta-D-Galactosyl-sn-glycerol + H2O <=> D-Galactose + Glycerol (R01104, EC 3.2.1.22). Catalysed by alpha-galactosidase: AU37_21045.
- Epimelibiose <=> D-Mannose + D-Galactose. Epimelibiose + H2O <=> D-Mannose + D-Galactose (R01329, EC 3.2.1.22). Catalysed by alpha-galactosidase: AU37_21045.
- Melibiitol <=> D-Sorbitol + D-Galactose. Melibiitol + H2O <=> D-Sorbitol + D-Galactose (R02926, EC 3.2.1.22). Catalysed by alpha-galactosidase: AU37_21045.

Compounds on the reference map, across all species
UDP-glucose; D-Glucose; UDP-alpha-D-galactose; D-Fructose 6-phosphate; Sucrose; D-Fructose; D-Glucose 1-phosphate; Glycerone phosphate; Glycerol; D-Glyceraldehyde 3-phosphate; D-Galactose; myo-Inositol; D-Mannose; Lactose; alpha-D-Glucose; alpha-D-Galactose 1-phosphate; Raffinose; D-Glyceraldehyde; alpha-D-Glucose 6-phosphate; D-Sorbitol; D-Tagatose; D-Galactonate; alpha-D-Galactose; D-Tagatose 6-phosphate; D-Galactose 6-phosphate; N-Acetyl-D-galactosamine; 2-Dehydro-3-deoxy-D-galactonate; alpha-D-Galactosyl-(1->3)-1D-myo-inositol; 2-Dehydro-3-deoxy-6-phospho-D-galactonate; Stachyose; Galactitol; D-Galactosamine; D-Galactono-1,5-lactone; D-Galactono-1,4-lactone; UDP-alpha-D-galactofuranose; D-Tagatose 1,6-bisphosphate; Lactose 6'-phosphate; Melibiitol; Epimelibiose; 3-beta-D-Galactosyl-sn-glycerol; Melibiose; D-Gal alpha 1->6D-Gal alpha 1->6D-Glucose; Galactan; Galactitol 1-phosphate; N-Acetyl-D-galactosamine 6-phosphate; D-Galactosamine 6-phosphate

This pathway is Galactose metabolism - Salmonella enterica subsp. enterica serovar Enteritidis EC20090193.
KEGG pathway seno00052
Class: Metabolism > Carbohydrate metabolism

Modules complete in this genome
- Galactonate degradation, De Ley-Doudoroff pathway, galactonate => glycerate-3P (M00552)
- Galactose degradation, Leloir pathway, galactose => alpha-D-glucose-1P (M00632)
- UDP-Gal biosynthesis, Gal => UDP-Gal (M00554)

Related pathways
- Glycolysis / Gluconeogenesis; Pentose phosphate pathway; Pentose and glucuronate interconversions; Fructose and mannose metabolism; Amino sugar and nucleotide sugar metabolism
